Organism: Ixodes ricinus. Proteins placed by automatic annotation (unreviewed entries).

Sub-pathway: D-glyceraldehyde 3-phosphate and acetaldehyde from 2-deoxy-alpha-D-ribose 1-phosphate
Step 2 of 2: deoxyribose-phosphate aldolase (EC 4.1.2.4). Genes: A0A0K8R666, A0A131Y1V9
  2-deoxy-D-ribose 5-phosphate = D-glyceraldehyde 3-phosphate + acetaldehyde [RHEA:12821]

Pathway: 2-deoxy-D-ribose 1-phosphate degradation (carbohydrate degradation) in Ixodes ricinus.
